Organism: Vigna unguiculata

Inferred computationally, by protein orthology, from the curated rice pathway; names of forms and residue numbers follow that pathway's proteins.

Steps, following the curated links (steps without a link are placed after those that make their inputs):

Reaction 1: Branched-chain amino acid aminotransferase
Equation: 2OG + L-Val → KIV + L-Glu
Takes place in: cytosol
Catalyst: Vigun02g153900.v1.2, branched-chain-amino-acid:2-oxoglutarate transaminase activity (EC 2.6.1.42)
Where:
  2OG = 2-oxoglutarate(2-)
  L-Val = L-valine zwitterion
  KIV = 3-methyl-2-oxobutanoate
  L-Glu = L-glutamate(1-)
Follows, from another pathway: dihydroxy-acid dehydratase
Next: step 2

Reaction 2: 3-methyl-2-oxobutanoate hydroxymethyltransferase
Equation: 5,10-methylene-THF + KIV + H2O → 2-dehydropantoate + THF
Takes place in: cytosol
Catalyst: Vigun10g138400.v1.2, 3-methyl-2-oxobutanoate hydroxymethyltransferase activity (EC 2.1.2.11)
Where:
  5,10-methylene-THF = (6R)-5,10-methylenetetrahydrofolic acid
  2-dehydropantoate = 2-dehydropantoic acid
  THF = (6S)-5,6,7,8-tetrahydrofolate(2-)

Reaction 3: Pantoate--beta-alanine ligase
Equation: L-pantoate + b-Ala + ATP → PanK + PPi + AMP
Takes place in: cytosol
Catalyst: Homologues of pantoate--beta-alanine ligase (LOC_OS03G63490.1), pantoate-beta-alanine ligase activity (EC 6.3.2.1)
Where:
  L-pantoate = (R)-pantoate
  b-Ala = beta-alanine zwitterion
  PanK = (R)-pantothenate
  Homologues of pantoate--beta-alanine ligase (LOC_OS03G63490.1) = any of Vigun05g097700.v1.2, Vigun07g130800.v1.2
Leads on, in another pathway, to: Pantothenate kinase

Genes (4): Vigun02g153900.v1.2, Vigun05g097700.v1.2, Vigun07g130800.v1.2, Vigun10g138400.v1.2

Pathway: Pantothenate biosynthesis I
Plant Reactome R-VUN-1119496; GO: pantothenate biosynthetic process (GO:0015940)

Part of: Cofactor biosyntheses